Beta-ketoadipate pathway in Herbaspirillum seropedicae SmR1

Class: Aromatic compound metabolism. Proteins placed by automatic annotation (unreviewed entries).

Sub-pathway: 5-oxo-4,5-dihydro-2-furylacetate from catechol
Step 1 of 3: catechol 1,2-dioxygenase (EC 1.13.11.1). Genes: isoA (Hsero_1307, D8IP03), catA (Hsero_3666, D8IR18)
  catechol + O2 = cis,cis-muconate + 2 H(+) [RHEA:23852]
Step 3 of 3: muconolactone Delta-isomerase (EC 5.3.3.4). Genes: catC (Hsero_1304, D8IP00)
  (S)-muconolactone = (4,5-dihydro-5-oxofuran-2-yl)-acetate [RHEA:12348]
